Organism: Gilvimarinus DA14, genome GCF_024204685.1 (Gammaproteobacteria); 5 of 8 orthologous groups of one pathway present.

- PdxB, 4-phosphoerythronate dehydrogenase (COG1052; EC 1.1.1.290): NHM04_RS08395 (WP_254266528.1, 326 aa)
  4-phospho-D-erythronate + NAD(+) = (R)-3-hydroxy-2-oxo-4-phosphooxybutanoate + NADH + H(+)
- dxs, Deoxyxylulose-5-phosphate synthase (COG1154; EC 2.2.1.7): NHM04_RS12795 (WP_254264176.1, 629 aa)
  D-glyceraldehyde 3-phosphate + pyruvate + H(+) = 1-deoxy-D-xylulose 5-phosphate + CO2
- pdxA, 4-hydroxy-L-threonine phosphate dehydrogenase PdxA (COG1995; EC 1.1.1.262): NHM04_RS15305 (WP_254264622.1, 335 aa)
  4-(phosphooxy)-L-threonine + NAD(+) = 3-amino-2-oxopropyl phosphate + CO2 + NADH
- pdxJ, Pyridoxine 5'-phosphate synthase PdxJ (COG0854; EC 2.6.99.2): NHM04_RS03995 (WP_254265756.1, 252 aa)
  3-amino-2-oxopropyl phosphate + 1-deoxy-D-xylulose 5-phosphate = pyridoxine 5'-phosphate + phosphate + 2 H2O + H(+)
- pdxH, Pyridoxine/pyridoxamine 5'-phosphate oxidase (COG0259; EC 1.4.3.5): NHM04_RS06620 (WP_254266201.1, 213 aa)
  (1) pyridoxamine 5'-phosphate + O2 + H2O = pyridoxal 5'-phosphate + H2O2 + NH4(+). (2) pyridoxine 5'-phosphate + O2 = pyridoxal 5'-phosphate + H2O2
Not found in this genome: pdxK (COG2240), SNZ1 (COG0214), SNZ2 (COG0311)

Pathway or system: Pyridoxal phosphate biosynthesis.
